AMP biosynthesis via salvage pathway in Streptomyces showdoensis

Class: Purine metabolism. Proteins placed by automatic annotation (unreviewed entries).

Sub-pathway: AMP from ADP
Step 1 of 1: adenylate kinase (EC 2.7.4.3). Genes: adk (VO63_14905, A0A2P2GNI7)
  AMP + ATP = 2 ADP [RHEA:12973]

Sub-pathway: AMP from adenine
Step 1 of 1: adenine phosphoribosyltransferase (EC 2.4.2.7). Genes: apt (VO63_11000, A0A2P2GSN1)
  AMP + diphosphate = 5-phospho-alpha-D-ribose 1-diphosphate + adenine [RHEA:16609]
